Clusters of the STRING functional association network
Organism: Pseudomonas jinjuensis

Mixed, incl. Porin domain superfamily, and MlaA lipoprotein: SDN10416.1 (Arc-like DNA binding domain-containing protein); SDN14584.1 (Acetyltransferase (GNAT) family protein); zipA (Cell division protein ZipA); SDN18239.1 (Outer membrane porin, OprD family); SDN08579.1 (Phospholipid-binding lipoprotein MlaA); SDN08604.1 (Hypothetical protein); SDN32834.1 (Outer membrane porin, OprD family); SDN33432.1 (Hypothetical protein); SDN33457.1 (Hypothetical protein); SDN28152.1 (Protein of unknown function); SDN28246.1 (Hypothetical protein); SDN28603.1 (Imipenem/basic amino acid-specific outer membrane pore); SDN54752.1 (Outer membrane porin, OprD family); SDN61402.1 (Outer membrane porin, OprD family); SDN60850.1 (Outer membrane porin, OprD family); SDN76949.1 (Hypothetical protein); SDN77532.1 (Phospholipid-binding lipoprotein MlaA); SDN94203.1 (Outer membrane porin, OprD family); SDO15788.1 (Porin-like protein GalP); SDO17541.1 (TRAP-type uncharacterized transport system, substrate-binding protein); SDO12900.1 (Outer membrane porin, OprD family); SDO52880.1 (Inorganic triphosphatase YgiF, contains CYTH and CHAD domains); SDO55048.1 (Outer membrane porin, OprD family); SDO51066.1 (Phosphoglycerol transferase MdoB); SDO60886.1 (SMI1-KNR4 cell-wall); SDO60541.1 (Pimeloyl-ACP methyl ester carboxylesterase); SDO60573.1 (Protein of unknown function); SDO69910.1 (Outer membrane porin, OprD family); SDO77382.1 (Outer membrane porin, OprD family); SDO82143.1 (Protein of unknown function); SDO86041.1 (GlcNAc-PI de-N-acetylase); SDO87015.1 (Hypothetical protein); SDP00009.1 (Hypothetical protein); SDP04350.1 (Porin); SDP15291.1 (Hypothetical protein); SDP17197.1 (Predicted secreted protein); SDP18002.1 (TIGR02099 family protein); SDP22041.1 (Uncharacterized lipoprotein)
Mixed, incl. Outer membrane porin, bacterial, and NAD catabolic process: SDN10416.1 (Arc-like DNA binding domain-containing protein); SDN14584.1 (Acetyltransferase (GNAT) family protein); zipA (Cell division protein ZipA); SDN18239.1 (Outer membrane porin, OprD family); SDN32834.1 (Outer membrane porin, OprD family); SDN33432.1 (Hypothetical protein); SDN33457.1 (Hypothetical protein); SDN28152.1 (Protein of unknown function); SDN28246.1 (Hypothetical protein); SDN28603.1 (Imipenem/basic amino acid-specific outer membrane pore); SDN61402.1 (Outer membrane porin, OprD family); SDN60850.1 (Outer membrane porin, OprD family); SDN76949.1 (Hypothetical protein); SDN94203.1 (Outer membrane porin, OprD family); SDO15788.1 (Porin-like protein GalP); SDO12900.1 (Outer membrane porin, OprD family); SDO52880.1 (Inorganic triphosphatase YgiF, contains CYTH and CHAD domains); SDO55048.1 (Outer membrane porin, OprD family); SDO51066.1 (Phosphoglycerol transferase MdoB); SDO60886.1 (SMI1-KNR4 cell-wall); SDO60541.1 (Pimeloyl-ACP methyl ester carboxylesterase); SDO60573.1 (Protein of unknown function); SDO77382.1 (Outer membrane porin, OprD family); SDO82143.1 (Protein of unknown function); SDO86041.1 (GlcNAc-PI de-N-acetylase); SDO87015.1 (Hypothetical protein); SDP00009.1 (Hypothetical protein); SDP15291.1 (Hypothetical protein); SDP17197.1 (Predicted secreted protein); SDP18002.1 (TIGR02099 family protein); SDP22041.1 (Uncharacterized lipoprotein)
Mixed, incl. Outer membrane porin, bacterial, and NAD catabolic process: SDN10416.1 (Arc-like DNA binding domain-containing protein); SDN14584.1 (Acetyltransferase (GNAT) family protein); SDN18239.1 (Outer membrane porin, OprD family); SDN32834.1 (Outer membrane porin, OprD family); SDN33432.1 (Hypothetical protein); SDN33457.1 (Hypothetical protein); SDN28603.1 (Imipenem/basic amino acid-specific outer membrane pore); SDN61402.1 (Outer membrane porin, OprD family); SDN60850.1 (Outer membrane porin, OprD family); SDN76949.1 (Hypothetical protein); SDN94203.1 (Outer membrane porin, OprD family); SDO15788.1 (Porin-like protein GalP); SDO12900.1 (Outer membrane porin, OprD family); SDO52880.1 (Inorganic triphosphatase YgiF, contains CYTH and CHAD domains); SDO55048.1 (Outer membrane porin, OprD family); SDO51066.1 (Phosphoglycerol transferase MdoB); SDO60541.1 (Pimeloyl-ACP methyl ester carboxylesterase); SDO77382.1 (Outer membrane porin, OprD family); SDO82143.1 (Protein of unknown function); SDO86041.1 (GlcNAc-PI de-N-acetylase); SDO87015.1 (Hypothetical protein); SDP15291.1 (Hypothetical protein); SDP17197.1 (Predicted secreted protein); SDP18002.1 (TIGR02099 family protein); SDP22041.1 (Uncharacterized lipoprotein)
Mixed, incl. Outer membrane porin, bacterial, and NAD catabolic process: SDN10416.1 (Arc-like DNA binding domain-containing protein); SDN14584.1 (Acetyltransferase (GNAT) family protein); SDN32834.1 (Outer membrane porin, OprD family); SDN33432.1 (Hypothetical protein); SDN33457.1 (Hypothetical protein); SDN76949.1 (Hypothetical protein); SDO15788.1 (Porin-like protein GalP); SDO12900.1 (Outer membrane porin, OprD family); SDO52880.1 (Inorganic triphosphatase YgiF, contains CYTH and CHAD domains); SDO55048.1 (Outer membrane porin, OprD family); SDO51066.1 (Phosphoglycerol transferase MdoB); SDO77382.1 (Outer membrane porin, OprD family); SDO82143.1 (Protein of unknown function); SDO86041.1 (GlcNAc-PI de-N-acetylase); SDO87015.1 (Hypothetical protein); SDP15291.1 (Hypothetical protein); SDP18002.1 (TIGR02099 family protein); SDP22041.1 (Uncharacterized lipoprotein)
Mixed, incl. Outer membrane porin, bacterial, and NAD catabolic process: SDN33457.1 (Hypothetical protein); SDN76949.1 (Hypothetical protein); SDO12900.1 (Outer membrane porin, OprD family); SDO55048.1 (Outer membrane porin, OprD family); SDO77382.1 (Outer membrane porin, OprD family); SDO82143.1 (Protein of unknown function); SDO86041.1 (GlcNAc-PI de-N-acetylase); SDO87015.1 (Hypothetical protein); SDP15291.1 (Hypothetical protein); SDP18002.1 (TIGR02099 family protein); SDP22041.1 (Uncharacterized lipoprotein)
Mixed, incl. AsmA-like C-terminal region, and Outer membrane porin, bacterial: SDN33457.1 (Hypothetical protein); SDN76949.1 (Hypothetical protein); SDO55048.1 (Outer membrane porin, OprD family); SDP15291.1 (Hypothetical protein); SDP18002.1 (TIGR02099 family protein); SDP22041.1 (Uncharacterized lipoprotein)
Mixed, incl. Oxidoreductase Oye-like, and Acyl-CoA dehydrogenase family member 10/11, N-terminal: SDN13958.1 (Predicted kinase, aminoglycoside phosphotransferase (APT) family); SDN35621.1 (Acyl-CoA dehydrogenase); SDO15184.1 (2,4-dienoyl-CoA reductase); SDO14249.1 (acetyl-CoA acyltransferase); SDP07627.1 (butyryl-CoA dehydrogenase)
Mixed, incl. Arc-type ribbon-helix-helix, and Acetyltransferase (GNAT) domain: SDN10416.1 (Arc-like DNA binding domain-containing protein); SDN14584.1 (Acetyltransferase (GNAT) family protein); SDN33432.1 (Hypothetical protein); SDO15788.1 (Porin-like protein GalP); SDO51066.1 (Phosphoglycerol transferase MdoB)
Mixed, incl. Cell septum assembly: zipA (Cell division protein ZipA); SDN28152.1 (Protein of unknown function); SDN28246.1 (Hypothetical protein); SDO60886.1 (SMI1-KNR4 cell-wall); SDP00009.1 (Hypothetical protein)
MlaA lipoprotein, and Porin domain superfamily: SDN08579.1 (Phospholipid-binding lipoprotein MlaA); SDN08604.1 (Hypothetical protein); SDN77532.1 (Phospholipid-binding lipoprotein MlaA); SDO69910.1 (Outer membrane porin, OprD family); SDP04350.1 (Porin)
Alginic acid metabolic process: SDO18850.1 (GDP-mannose 6-dehydrogenase); SDO18875.1 (Glycosyltransferase Alg8); SDO18912.1 (Alginate biosynthesis protein Alg44); SDO18946.1 (Alginate biosynthesis protein AlgK); SDO18984.1 (Alginate production protein); SDO19011.1 (poly(beta-D-mannuronate) C5 epimerase); SDO19053.1 (Alginate biosynthesis protein AlgX); algL (poly(beta-D-mannuronate) lyase); SDO19120.1 (Alginate O-acetyltransferase complex protein AlgI); SDO19141.1 (Alginate O-acetyltransferase complex protein AlgJ); SDO19176.1 (Alginate O-acetyltransferase complex protein AlgF)
Alginic acid metabolic process: SDO18850.1 (GDP-mannose 6-dehydrogenase); SDO18875.1 (Glycosyltransferase Alg8); SDO18946.1 (Alginate biosynthesis protein AlgK); SDO19011.1 (poly(beta-D-mannuronate) C5 epimerase); SDO19053.1 (Alginate biosynthesis protein AlgX); algL (poly(beta-D-mannuronate) lyase)
Mixed, incl. Helix-turn-helix, and Beta-lactamase activity: SDN30491.1 (Uncharacterized membrane protein YkvA, DUF1232 family); SDN30516.1 (Helix-turn-helix domain-containing protein); SDN30549.1 (Hypothetical protein); SDN30587.1 (Hypothetical protein); SDP05856.1 (ADP-ribose pyrophosphatase YjhB, NUDIX family)
Mixed, incl. Lipopolysaccharide kinase (Kdo/WaaP) family, and Lipopolysaccharide biosynthesis: SDN11738.1 (Phosphoglycerol transferase MdoB); SDO54253.1 (Uncharacterized protein YjiK); SDO68126.1 (Membrane-associated enzyme, PAP2 (acid phosphatase) superfamily); SDO85706.1 (tRNA A-37 threonylcarbamoyl transferase component Bud32); SDO85738.1 (Lipopolysaccharide kinase (Kdo/WaaP) family protein); SDO85763.1 (Carbamoyltransferase); SDO85796.1 (Glycosyl transferase family 2); SDO85824.1 (Hypothetical protein); SDO85861.1 (Capsular polysaccharide export protein); SDO85893.1 (O-Antigen ligase); SDO85626.1 (UDP-glucose:(heptosyl)LPS alpha-1,3-glucosyltransferase); SDO85643.1 (Heptose I phosphotransferase); SDO85675.1 (Lipopolysaccharide kinase (Kdo/WaaP) family protein); SDO98153.1 (Hypothetical protein); SDO98182.1 (Lipopolysaccharide kinase (Kdo/WaaP) family protein); SDO98211.1 (Methyltransferase domain-containing protein); SDO98240.1 (Signal transduction histidine kinase); SDO98272.1 (DNA-binding response regulator, OmpR family, contains REC and winged-h)
Mixed, incl. Lipopolysaccharide kinase (Kdo/WaaP) family, and O-Antigen ligase: SDO85706.1 (tRNA A-37 threonylcarbamoyl transferase component Bud32); SDO85738.1 (Lipopolysaccharide kinase (Kdo/WaaP) family protein); SDO85763.1 (Carbamoyltransferase); SDO85796.1 (Glycosyl transferase family 2); SDO85824.1 (Hypothetical protein); SDO85861.1 (Capsular polysaccharide export protein); SDO85893.1 (O-Antigen ligase); SDO85626.1 (UDP-glucose:(heptosyl)LPS alpha-1,3-glucosyltransferase); SDO85643.1 (Heptose I phosphotransferase); SDO85675.1 (Lipopolysaccharide kinase (Kdo/WaaP) family protein)
Lipopolysaccharide kinase (Kdo/WaaP) family, and Glycosyl transferase, family 1: SDO85706.1 (tRNA A-37 threonylcarbamoyl transferase component Bud32); SDO85738.1 (Lipopolysaccharide kinase (Kdo/WaaP) family protein); SDO85763.1 (Carbamoyltransferase); SDO85626.1 (UDP-glucose:(heptosyl)LPS alpha-1,3-glucosyltransferase); SDO85643.1 (Heptose I phosphotransferase)
Mixed, incl. Putative lipopolysaccharide kinase InaA, and Methyltransferase domain 25: SDO98153.1 (Hypothetical protein); SDO98182.1 (Lipopolysaccharide kinase (Kdo/WaaP) family protein); SDO98211.1 (Methyltransferase domain-containing protein); SDO98240.1 (Signal transduction histidine kinase); SDO98272.1 (DNA-binding response regulator, OmpR family, contains REC and winged-h)
Mixed, incl. UvrB, interaction domain, and Cobalt ion binding: SDP03819.1 (Hypothetical protein); SDP03850.1 (23S rRNA (guanine745-N1)-methyltransferase); dapE (Succinyldiaminopimelate desuccinylase); SDP03940.1 (Peptidoglycan-binding protein, CsiV); mfd (Transcription-repair coupling factor)
Mixed, incl. MvaT, DNA-binding domain, and Protein of unknown function DUF2780, VcgC/VcgE: SDN67960.1 (Cell Wall Hydrolase); SDN68347.1 (Peptidase inhibitor I78 family protein); SDN94859.1 (Inhibitor of cysteine peptidase); SDN94885.1 (Hypothetical protein); SDN90337.1 (H-NS histone family protein); SDO17597.1 (Nucleoid-associated protein); SDO27403.1 (MarR family transcriptional regulator, transcriptional regulator for h); SDO27461.1 (Uncharacterized protein); SDO27489.1 (Hypothetical protein); SDO34212.1 (Hypothetical protein); SDO33499.1 (TIGR01666 family membrane protein); SDO33645.1 (Protein of unknown function VcgC/VcgE); SDO33673.1 (Protein of unknown function VcgC/VcgE); SDO59553.1 (Protein of unknown function); sprT (SprT protein); SDO98993.1 (Protein of unknown function); SDP11772.1 (Hypothetical protein); SDP11846.1 (Hypothetical protein)
Mixed, incl. MvaT, DNA-binding domain, and Protein of unknown function DUF2780, VcgC/VcgE: SDN68347.1 (Peptidase inhibitor I78 family protein); SDN90337.1 (H-NS histone family protein); SDO17597.1 (Nucleoid-associated protein); SDO34212.1 (Hypothetical protein); SDO33499.1 (TIGR01666 family membrane protein); SDO33645.1 (Protein of unknown function VcgC/VcgE); SDO33673.1 (Protein of unknown function VcgC/VcgE); SDO59553.1 (Protein of unknown function); sprT (SprT protein); SDO98993.1 (Protein of unknown function); SDP11772.1 (Hypothetical protein); SDP11846.1 (Hypothetical protein)
Mixed, incl. MvaT, DNA-binding domain, and Single-stranded RNA binding: SDO17597.1 (Nucleoid-associated protein); SDO33499.1 (TIGR01666 family membrane protein); sprT (SprT protein); SDO98993.1 (Protein of unknown function); SDP11772.1 (Hypothetical protein)
Mixed, incl. Glutathione S-transferase, C-terminal domain, and AI-2E family transporter: SDP24636.1 (Predicted PurR-regulated permease PerM); SDP24653.1 (Protein of unknown function); SDP24682.1 (GST-like protein); SDP24770.1 (Pimeloyl-ACP methyl ester carboxylesterase); SDP24790.1 (Pimeloyl-ACP methyl ester carboxylesterase)
Mixed, incl. SEC-C motif, and Outer membrane protein, bacterial: SDO75400.1 (Uncharacterized membrane protein YeiH); SDO75434.1 (SEC-C motif-containing protein); SDO75469.1 (Hypothetical protein); SDO75498.1 (Outer membrane protein OmpA); SDO75532.1 (Putative membrane protein); SDO75566.1 (Hypothetical protein)
Mixed, incl. AsmA, and tRNA wobble uridine modification: SDO50467.1 (Uncharacterized conserved protein, DUF2164 family); SDO50569.1 (Acetyltransferase (GNAT) domain-containing protein); SDO50602.1 (L-2-hydroxyglutarate oxidase LhgO); SDO50638.1 (AsmA protein); SDO50704.1 (Fe-S cluster biosynthesis and repair protein YggX)
Mostly uncharacterized, incl. PilZ domain, and Protein of unknown function DUF1631: SDN10541.1 (Hypothetical protein); SDN12187.1 (PilZ domain-containing protein); SDN13052.1 (Hypothetical protein); SDN13100.1 (tRNA-(ms[2]io[6]A)-hydroxylase); SDN13916.1 (Hypothetical protein); SDN08943.1 (Hypothetical protein); SDN31556.1 (Hypothetical protein); SDN31620.1 (Hypothetical protein); SDN31758.1 (Hypothetical protein); SDN31787.1 (Protein of unknown function); SDN26710.1 (Chitosanase); SDN52274.1 (Hypothetical protein); SDN84274.1 (Hypothetical protein); SDN77568.1 (Serine phosphatase RsbU, regulator of sigma subunit); SDN77597.1 (Anti-anti-sigma factor); SDN95481.1 (HD-like signal output (HDOD) domain, no enzymatic activity); SDO05149.1 (PilZ domain-containing protein); SDO09283.1 (Protein of unknown function); SDO15154.1 (EDD domain protein, DegV family); SDO26599.1 (NAD(P)-dependent dehydrogenase, short-chain alcohol dehydrogenase fami); SDO26697.1 (DedD protein); SDO26723.1 (Dihydrofolate synthase / folylpolyglutamate synthase); truA (tRNA pseudouridine38-40 synthase); SDO26835.1 (Pilus assembly protein FimV); SDO26937.1 (Methyltransferase domain-containing protein); SDO27014.1 (DNA-binding transcriptional regulator, LysR family); SDO43182.1 (Type II and III secretion system protein); SDO43211.1 (Hypothetical protein); SDO43239.1 (Predicted N-acyltransferase, GNAT family); SDO43267.1 (50S ribosomal protein L16 3-hydroxylase); hflD (High frequency lysogenization protein); mnmA (tRNA-specific 2-thiouridylase); nudJ (ADP-ribose pyrophosphatase YjhB, NUDIX family); SDO54540.1 (Lysophospholipase, alpha-beta hydrolase superfamily); SDO75367.1 (Hypothetical protein); SDO80627.1 (Protein of unknown function); SDO80663.1 (PilZ domain-containing protein); SDO79957.1 (Protein of unknown function); SDO87106.1 (Hypothetical protein); SDO87831.1 (Hypothetical protein); SDO90664.1 (Uncharacterized conserved protein); SDO93253.1 (MJ0042 family finger-like domain-containing protein); SDP12090.1 (Hypothetical protein); SDP11475.1 (Protein of unknown function); SDP11503.1 (PilZ domain-containing protein); SDP13706.1 (HD-like signal output (HDOD) domain, no enzymatic activity); SDP14142.1 (Hypothetical protein)
Mostly uncharacterized, incl. PilZ domain, and Protein of unknown function DUF1631: SDN10541.1 (Hypothetical protein); SDN12187.1 (PilZ domain-containing protein); SDN13052.1 (Hypothetical protein); SDN13100.1 (tRNA-(ms[2]io[6]A)-hydroxylase); SDN13916.1 (Hypothetical protein); SDN08943.1 (Hypothetical protein); SDN31556.1 (Hypothetical protein); SDN31620.1 (Hypothetical protein); SDN31758.1 (Hypothetical protein); SDN31787.1 (Protein of unknown function); SDN26710.1 (Chitosanase); SDN52274.1 (Hypothetical protein); SDN84274.1 (Hypothetical protein); SDN77568.1 (Serine phosphatase RsbU, regulator of sigma subunit); SDN77597.1 (Anti-anti-sigma factor); SDN95481.1 (HD-like signal output (HDOD) domain, no enzymatic activity); SDO05149.1 (PilZ domain-containing protein); SDO09283.1 (Protein of unknown function); SDO15154.1 (EDD domain protein, DegV family); SDO43182.1 (Type II and III secretion system protein); SDO43211.1 (Hypothetical protein); SDO43239.1 (Predicted N-acyltransferase, GNAT family); SDO43267.1 (50S ribosomal protein L16 3-hydroxylase); hflD (High frequency lysogenization protein); mnmA (tRNA-specific 2-thiouridylase); nudJ (ADP-ribose pyrophosphatase YjhB, NUDIX family); SDO54540.1 (Lysophospholipase, alpha-beta hydrolase superfamily); SDO75367.1 (Hypothetical protein); SDO80627.1 (Protein of unknown function); SDO80663.1 (PilZ domain-containing protein); SDO79957.1 (Protein of unknown function); SDO87106.1 (Hypothetical protein); SDO87831.1 (Hypothetical protein); SDO90664.1 (Uncharacterized conserved protein); SDO93253.1 (MJ0042 family finger-like domain-containing protein); SDP12090.1 (Hypothetical protein); SDP11475.1 (Protein of unknown function); SDP11503.1 (PilZ domain-containing protein); SDP13706.1 (HD-like signal output (HDOD) domain, no enzymatic activity); SDP14142.1 (Hypothetical protein)
Mostly uncharacterized, incl. PilZ domain, and HDOD domain: SDN12187.1 (PilZ domain-containing protein); SDN13052.1 (Hypothetical protein); SDN13100.1 (tRNA-(ms[2]io[6]A)-hydroxylase); SDN13916.1 (Hypothetical protein); SDN08943.1 (Hypothetical protein); SDN31556.1 (Hypothetical protein); SDN31620.1 (Hypothetical protein); SDN31758.1 (Hypothetical protein); SDN31787.1 (Protein of unknown function); SDN26710.1 (Chitosanase); SDN52274.1 (Hypothetical protein); SDN84274.1 (Hypothetical protein); SDN77568.1 (Serine phosphatase RsbU, regulator of sigma subunit); SDN77597.1 (Anti-anti-sigma factor); SDN95481.1 (HD-like signal output (HDOD) domain, no enzymatic activity); SDO05149.1 (PilZ domain-containing protein); SDO09283.1 (Protein of unknown function); SDO54540.1 (Lysophospholipase, alpha-beta hydrolase superfamily); SDO75367.1 (Hypothetical protein); SDO79957.1 (Protein of unknown function); SDO87106.1 (Hypothetical protein); SDO87831.1 (Hypothetical protein); SDO90664.1 (Uncharacterized conserved protein); SDO93253.1 (MJ0042 family finger-like domain-containing protein); SDP12090.1 (Hypothetical protein); SDP11475.1 (Protein of unknown function); SDP11503.1 (PilZ domain-containing protein); SDP13706.1 (HD-like signal output (HDOD) domain, no enzymatic activity); SDP14142.1 (Hypothetical protein)
Mixed, incl. PilZ domain, and HDOD domain: SDN12187.1 (PilZ domain-containing protein); SDN13916.1 (Hypothetical protein); SDN08943.1 (Hypothetical protein); SDN31556.1 (Hypothetical protein); SDN26710.1 (Chitosanase); SDN52274.1 (Hypothetical protein); SDN84274.1 (Hypothetical protein); SDN95481.1 (HD-like signal output (HDOD) domain, no enzymatic activity); SDO05149.1 (PilZ domain-containing protein); SDO09283.1 (Protein of unknown function); SDO75367.1 (Hypothetical protein); SDO79957.1 (Protein of unknown function); SDO87106.1 (Hypothetical protein); SDO90664.1 (Uncharacterized conserved protein); SDO93253.1 (MJ0042 family finger-like domain-containing protein); SDP12090.1 (Hypothetical protein); SDP11475.1 (Protein of unknown function); SDP11503.1 (PilZ domain-containing protein); SDP13706.1 (HD-like signal output (HDOD) domain, no enzymatic activity); SDP14142.1 (Hypothetical protein)
Mixed, incl. Domain of unknown function DUF4124, and PilZ domain: SDN12187.1 (PilZ domain-containing protein); SDN13916.1 (Hypothetical protein); SDN08943.1 (Hypothetical protein); SDN52274.1 (Hypothetical protein); SDN84274.1 (Hypothetical protein); SDO09283.1 (Protein of unknown function); SDO75367.1 (Hypothetical protein); SDO87106.1 (Hypothetical protein); SDP12090.1 (Hypothetical protein); SDP14142.1 (Hypothetical protein)
Mixed, incl. Domain of unknown function DUF4124, and Biofilm formation - Pseudomonas aeruginosa: SDN52274.1 (Hypothetical protein); SDN84274.1 (Hypothetical protein); SDO09283.1 (Protein of unknown function); SDO87106.1 (Hypothetical protein); SDP12090.1 (Hypothetical protein)
Mixed, incl. Acyl-CoA thioesterase, and Secondary bile acid biosynthesis: SDN13940.1 (NAD(P)-dependent dehydrogenase, short-chain alcohol dehydrogenase fami); SDN14007.1 (Broad specificity phosphatase PhoE); SDN14460.1 (DNA-binding transcriptional regulator, LysR family); SDN92734.1 (Acyl-CoA thioesterase); SDO42330.1 (Hypothetical protein)
Mixed, incl. HDOD domain, and Protein of unknown function DUF1631: SDN95481.1 (HD-like signal output (HDOD) domain, no enzymatic activity); SDO05149.1 (PilZ domain-containing protein); SDO79957.1 (Protein of unknown function); SDO90664.1 (Uncharacterized conserved protein); SDO93253.1 (MJ0042 family finger-like domain-containing protein); SDP13706.1 (HD-like signal output (HDOD) domain, no enzymatic activity)
Mixed, incl. STAS domain, and Protein of unknown function DUF1289: SDN13052.1 (Hypothetical protein); SDN13100.1 (tRNA-(ms[2]io[6]A)-hydroxylase); SDN77568.1 (Serine phosphatase RsbU, regulator of sigma subunit); SDN77597.1 (Anti-anti-sigma factor); SDO54540.1 (Lysophospholipase, alpha-beta hydrolase superfamily)
Mixed, incl. UDP-N-acetylglucosamine biosynthetic process, and Nucleoside-diphosphatase activity: SDO43182.1 (Type II and III secretion system protein); SDO43211.1 (Hypothetical protein); SDO43239.1 (Predicted N-acyltransferase, GNAT family); SDO43267.1 (50S ribosomal protein L16 3-hydroxylase); hflD (High frequency lysogenization protein); mnmA (tRNA-specific 2-thiouridylase); nudJ (ADP-ribose pyrophosphatase YjhB, NUDIX family)
Mixed, incl. Dihydrofolate metabolic process, and Motility protein FimV, C-terminal: SDO26599.1 (NAD(P)-dependent dehydrogenase, short-chain alcohol dehydrogenase fami); SDO26697.1 (DedD protein); SDO26723.1 (Dihydrofolate synthase / folylpolyglutamate synthase); truA (tRNA pseudouridine38-40 synthase); SDO26835.1 (Pilus assembly protein FimV)
Mixed, incl. Amyloid fibril formation, and Virion: SDN12581.1 (Predicted alpha/beta hydrolase); SDN14656.1 (Hypothetical protein); SDN14683.1 (Hypothetical protein); SDN14706.1 (Hypothetical protein); SDN14730.1 (Hypothetical protein); SDN14755.1 (Hypothetical protein); SDN14785.1 (Hypothetical protein); SDN14951.1 (Outer membrane porin, OprD family); SDN32567.1 (Hypothetical protein); SDN36715.1 (Hypothetical protein); SDN47639.1 (Hypothetical protein); SDN51154.1 (Nucleoside-specific outer membrane channel protein Tsx); SDN63798.1 (Hypothetical protein); SDN63823.1 (Hypothetical protein); SDN63859.1 (Hypothetical protein); SDN63890.1 (Hypothetical protein); SDN63914.1 (Hypothetical protein); SDN96225.1 (Pimeloyl-ACP methyl ester carboxylesterase); SDN88869.1 (DNA binding domain-containing protein, excisionase family); SDO02978.1 (Uncharacterised protein family (UPF0259)); SDO25766.1 (Multicopper oxidase with three cupredoxin domains (includes cell divis); SDO25789.1 (Multicopper oxidase with three cupredoxin domains (includes cell divis); SDO26403.1 (c-di-GMP-binding flagellar brake protein YcgR, contains PilZNR and Pil); SDO24836.1 (Protein of unknown function); SDO36842.1 (Protein of unknown function); SDO54952.1 (Transcriptional regulator, TetR family); SDO65607.1 (Curlin associated repeat-containing protein); SDO65636.1 (Minor curlin subunit); SDO73777.1 (Protein of unknown function); SDO86772.1 (Putative hydroxymethylpyrimidine transporter CytX); SDO98475.1 (Protein of unknown function, DUF481); SDP07183.1 (DamX protein); SDP09248.1 (Hypothetical protein); SDP11077.1 (Hypothetical protein); SDP09278.1 (Hypothetical protein); SDP09310.1 (Hypothetical protein)
